One subsystem of KBase model GCF_000213215.1, a genome-scale metabolic model of Acidianus hospitalis W1: 12 reactions and 6 genes.
The model file names no subsystems; reactions are grouped by the subsystem or pathway that their identifiers have in BiGG, VMH, KEGG or MetaCyc, so a group may be only a fragment of its pathway.

- NADP + Pantoate <=> NADPH + H+ + 2-Dehydropantoate in the cytosol. (R)-Pantoate:NADP+ 2-oxidoreductase (EC 1.1.1.169), encoded by ilvC.
- H2O + 3-Methyl-2-oxobutanoate + 5-10-Methylenetetrahydrofolate <=> Tetrahydrofolate + 2-Dehydropantoate in the cytosol. 5,10-Methylenetetrahydrofolate:3-methyl-2-oxobutanoate hydroxymethyltransferase (EC 2.1.2.11), encoded by panB.
- NADPH + H+ + ALCTT <=> NADP + 2,3-Dihydroxy-isovalerate in the cytosol. 2,3-Dihydroxy-3-methylbutanoate:NADP+ oxidoreductase (isomerizing) (EC 1.1.1.86), encoded by ilvC.
- 2,3-Dihydroxy-isovalerate => H2O + 3-Methyl-2-oxobutanoate in the cytosol. 2,3-Dihydroxy-3-methylbutanoate hydro-lyase (EC 4.2.1.9), encoded by ilvD.
- beta-Alanine + Pantoate => H2O + PAN in the cytosol. Pantothenate amidohydrolase (EC 3.5.1.22), no gene assigned.
- ATP + PAN <=> ADP + H+ + 4-phosphopantothenate in the cytosol. ATP:pantothenate 4'-phosphotransferase (EC 2.7.1.33), encoded by AHOS_RS11330.
- CTP + L-Cysteine + 4-phosphopantothenate => PPi + CMP + 2 H+ + (R)-4'-Phosphopantothenoyl-L-cysteine in the cytosol. (R)-4'-Phosphopantothenate:L-cysteine ligase (EC 6.3.2.5), encoded by coaBC.
- H+ + (R)-4'-Phosphopantothenoyl-L-cysteine => CO2 + Phosphopantetheine in the cytosol. N-[(R)-4'-Phosphopantothenoyl]-L-cysteine carboxy-lyase (EC 4.1.1.36), encoded by coaBC.
- AMP + 2 H+ + Phosphopantetheine => H2O + Dephospho-CoA in the cytosol. Dephospho-CoA nucleotidohydrolase (EC 3.6.1.9), no gene assigned.
- ATP + Dephospho-CoA => ADP + CoA + H+ in the cytosol. ATP:dephospho-CoA 3'-phosphotransferase (EC 2.7.1.24), encoded by AHOS_RS06400.
- 2 H+ + Phosphopantetheine + apo-ACP => H2O + ACP in the cytosol. [Acyl-carrier-protein] 4'-pantetheine-phosphohydrolase (EC 3.1.4.14), no gene assigned.
- ATP + L-Cysteine + 4-phosphopantothenate => PPi + AMP + 2 H+ + (R)-4'-Phosphopantothenoyl-L-cysteine in the cytosol. (R)-4'-Phosphopantothenate:L-cysteine ligase (EC 6.3.2.5, 6.3.2.51), encoded by coaBC.

Genes: coaBC, ilvD, AHOS_RS06400, AHOS_RS11330, ilvC, panB

Subsystem: Pantothenate and CoA biosynthesis